Organism: Tropicibacter naphthalenivorans. Proteins placed by automatic annotation (unreviewed entries).

Sub-pathway: UMP from uracil
Step 1 of 1: uracil phosphoribosyltransferase (EC 2.4.2.9). Genes: upp (TRN7648_00328, A0A0P1GHY2)
  UMP + diphosphate = 5-phospho-alpha-D-ribose 1-diphosphate + uracil [RHEA:13017]

Pathway: UMP biosynthesis via salvage pathway (pyrimidine metabolism) in Tropicibacter naphthalenivorans.
